Redox homeostasis > glutathione-based redox regulation > glutathione S-transferase activities
Triticum turgidum, MapMan bin assignment (PLAZA 5.0)

Identifier: 10.3.3
Parent bin: Redox homeostasis > glutathione-based redox regulation
Child terms with annotated genes: Redox homeostasis > glutathione-based redox regulation > glutathione S-transferase activities > class zeta glutathione S-transferase (9); Redox homeostasis > glutathione-based redox regulation > glutathione S-transferase activities > class theta glutathione S-transferase (1); Redox homeostasis > glutathione-based redox regulation > glutathione S-transferase activities > class tau glutathione S-transferase (128); Redox homeostasis > glutathione-based redox regulation > glutathione S-transferase activities > class phi glutathione S-transferase (45); Redox homeostasis > glutathione-based redox regulation > glutathione S-transferase activities > class lambda glutathione S-transferase (8); Redox homeostasis > glutathione-based redox regulation > glutathione S-transferase activities > class TCHQD glutathione S-transferase (2)

Redox homeostasis > glutathione-based redox regulation > glutathione S-transferase activities > class zeta glutathione S-transferase (9):
TRITD7Bv1G197220, TRITD5Av1G022810, TRITD5Av1G174780, TRITD5Bv1G165280, TRITD5Bv1G165270, TRITD7Av1G248740, TRITD5Bv1G023240, TRITD5Bv1G023800, TRITD5Av1G174760

Redox homeostasis > glutathione-based redox regulation > glutathione S-transferase activities > class theta glutathione S-transferase (1):
TRITD7Bv1G000100

Redox homeostasis > glutathione-based redox regulation > glutathione S-transferase activities > class tau glutathione S-transferase (128):
TRITD1Av1G004040 TRITD1Av1G004090 TRITD1Av1G122200 TRITD1Av1G122210 TRITD1Av1G122220 TRITD1Av1G122240 TRITD1Av1G122280 TRITD1Av1G122290 TRITD1Av1G122360 TRITD1Av1G122380 TRITD1Av1G164170 TRITD1Bv1G003600 TRITD1Bv1G003870 TRITD1Bv1G003880 TRITD1Bv1G115030 TRITD1Bv1G115070 TRITD1Bv1G115100 TRITD1Bv1G115110 TRITD1Bv1G115130 TRITD1Bv1G115160 TRITD1Bv1G115170 TRITD1Bv1G115190 TRITD1Bv1G115240 TRITD1Bv1G149960 TRITD2Av1G085850
TRITD2Av1G272700 TRITD2Av1G283210 TRITD2Av1G291440 TRITD2Av1G291450 TRITD2Av1G291470 TRITD2Av1G291520 TRITD2Bv1G091120 TRITD2Bv1G233050 TRITD2Bv1G235810 TRITD2Bv1G250370 TRITD2Bv1G250380 TRITD2Bv1G261210 TRITD2Bv1G261220 TRITD2Bv1G261230 TRITD2Bv1G261240 TRITD2Bv1G261260 TRITD3Av1G001020 TRITD3Av1G001030 TRITD3Av1G045970 TRITD3Av1G174080 TRITD3Av1G217370 TRITD3Av1G219140 TRITD3Av1G248730 TRITD3Av1G248740 TRITD3Av1G248750
TRITD3Av1G248840 TRITD3Av1G256830 TRITD3Av1G266880 TRITD3Av1G267350 TRITD3Av1G267420 TRITD3Av1G267650 TRITD3Av1G267670 TRITD3Bv1G154770 TRITD3Bv1G211640 TRITD3Bv1G240200 TRITD3Bv1G240210 TRITD3Bv1G240230 TRITD3Bv1G240270 TRITD3Bv1G249570 TRITD3Bv1G260970 TRITD3Bv1G261220 TRITD3Bv1G261930 TRITD3Bv1G261960 TRITD3Bv1G262030 TRITD3Bv1G262040 TRITD3Bv1G262070 TRITD3Bv1G262150 TRITD3Bv1G262230 TRITD3Bv1G262740 TRITD3Bv1G262750
TRITD3Bv1G272030 TRITD3Bv1G272040 TRITD3Bv1G272050 TRITD4Av1G002350 TRITD4Av1G033230 TRITD4Av1G237050 TRITD4Av1G247640 TRITD4Av1G251110 TRITD4Av1G255460 TRITD4Av1G255480 TRITD4Av1G255490 TRITD4Av1G257850 TRITD4Bv1G136790 TRITD4Bv1G163000 TRITD4Bv1G172470 TRITD5Av1G005690 TRITD5Av1G008580 TRITD5Av1G109360 TRITD5Av1G214950 TRITD5Av1G214960 TRITD5Bv1G006940 TRITD5Bv1G091180 TRITD5Bv1G117750 TRITD5Bv1G141020 TRITD5Bv1G192570
TRITD5Bv1G211440 TRITD5Bv1G211470 TRITD6Av1G047210 TRITD6Av1G219210 TRITD6Bv1G060080 TRITD6Bv1G060090 TRITD6Bv1G060120 TRITD6Bv1G218810 TRITD6Bv1G218830 TRITD6Bv1G218860 TRITD6Bv1G218880 TRITD6Bv1G218890 TRITD6Bv1G218920 TRITD7Av1G004410 TRITD7Av1G007680 TRITD7Av1G007710 TRITD7Av1G011780 TRITD7Av1G014930 TRITD7Av1G038540 TRITD7Av1G039330 TRITD7Av1G202100 TRITD7Av1G252060 TRITD7Av1G270600 TRITD7Bv1G010940 TRITD7Bv1G012620
TRITD7Bv1G021820 TRITD7Bv1G143030 TRITD7Bv1G201670

Redox homeostasis > glutathione-based redox regulation > glutathione S-transferase activities > class phi glutathione S-transferase (45):
TRITD1Av1G003490, TRITD1Av1G028060, TRITD1Av1G042220, TRITD1Av1G042240, TRITD1Av1G042270, TRITD1Av1G042280, TRITD1Av1G042350, TRITD1Av1G133040, TRITD1Bv1G045530, TRITD1Bv1G045570, TRITD1Bv1G045590, TRITD1Bv1G045750, TRITD1Bv1G045790, TRITD1Bv1G127600, TRITD2Av1G010010, TRITD2Bv1G199370, TRITD3Av1G014790, TRITD3Av1G047210, TRITD3Av1G047220, TRITD3Av1G193320, TRITD3Av1G193460, TRITD3Av1G253540, TRITD3Av1G253560, TRITD3Bv1G018730, TRITD3Bv1G055380,
TRITD3Bv1G175610, TRITD3Bv1G175700, TRITD3Bv1G247000, TRITD3Bv1G247010, TRITD4Av1G218320, TRITD4Bv1G019260, TRITD4Bv1G019310, TRITD4Bv1G187090, TRITD4Bv1G187100, TRITD5Av1G009640, TRITD5Av1G209540, TRITD5Av1G217290, TRITD5Av1G240800, TRITD5Bv1G146940, TRITD5Bv1G213840, TRITD5Bv1G241860, TRITD7Av1G269400, TRITD7Bv1G034130, TRITD7Bv1G221760, TRITD7Bv1G221810

Redox homeostasis > glutathione-based redox regulation > glutathione S-transferase activities > class lambda glutathione S-transferase (8):
TRITD4Av1G048450, TRITD4Av1G048290, TRITD4Bv1G123890, TRITD4Av1G048300, TRITD4Bv1G123770, TRITD7Av1G242630, TRITD4Av1G048280, TRITD4Bv1G123790

Redox homeostasis > glutathione-based redox regulation > glutathione S-transferase activities > class TCHQD glutathione S-transferase (2):
TRITD2Bv1G152910 TRITD2Av1G187150
